L-phenylalanine degradation in Jiangella anatolica

Class: Amino-acid degradation. Proteins placed by automatic annotation (unreviewed entries).

Other members. Genes: fahA (C1I92_31260, A0A2W2BTE7)
